1-deoxy-D-xylulose 5-phosphate biosynthesis in Arabis alpina

Class: Metabolic intermediate biosynthesis. Proteins placed by automatic annotation (unreviewed entries).

Sub-pathway: 1-deoxy-D-xylulose 5-phosphate from D-glyceraldehyde 3-phosphate and pyruvate
Step 1 of 1: 1-deoxy-D-xylulose-5-phosphate synthase (EC 2.2.1.7). Genes: AALP_Aa8g110000 (A0A087G6A2), AALP_Aa3g246700 (A0A087HBE9), AALP_Aa3g247300 (A0A087HBF5)
  D-glyceraldehyde 3-phosphate + pyruvate + H(+) = 1-deoxy-D-xylulose 5-phosphate + CO2 [RHEA:12605]
